L-arginine biosynthesis in Anoxybacter fermentans

Class: Amino-acid biosynthesis. Proteins placed by automatic annotation (unreviewed entries).

Sub-pathway: carbamoyl phosphate from bicarbonate
Step 1 of 1: carbamoyl-phosphate synthase (glutamine-hydrolyzing) (EC 6.3.5.5). Genes: carA (BBF96_06120, A0A3S9SXN4)
  hydrogencarbonate + L-glutamine + 2 ATP + H2O = carbamoyl phosphate + L-glutamate + 2 ADP + phosphate + 2 H(+) [RHEA:18633]
  L-glutamine + H2O = L-glutamate + NH4(+) [RHEA:15889]
Step 1 of 1: carbamoyl-phosphate synthase (glutamine-hydrolyzing) (EC 6.3.5.5); carbamoyl-phosphate synthase (ammonia) (EC 6.3.4.16). Genes: carB (BBF96_06115, A0A3Q9HQ27)
  hydrogencarbonate + L-glutamine + 2 ATP + H2O = carbamoyl phosphate + L-glutamate + 2 ADP + phosphate + 2 H(+) [RHEA:18633]
  hydrogencarbonate + NH4(+) + 2 ATP = carbamoyl phosphate + 2 ADP + phosphate + 2 H(+) [RHEA:18029]

Not placed at a step:
Other members. Genes: argR (BBF96_09025, A0A3Q9HQW7)
